Pathway: DNA replication - Leptolinea sp. HRD-7
KEGG pathway lek03030
Organism: Leptolinea sp. HRD-7 (Prokaryotes > Bacteria > Chloroflexota > Leptolinea)
Projected from a reference pathway through KEGG orthologs, so not all of it need apply to this organism.
Class: Genetic Information Processing > Replication and repair

A complex network of interacting proteins and enzymes is required for DNA replication. Generally, DNA replication follows a multistep enzymatic pathway. At the DNA replication fork, a DNA helicase (DnaB or MCM complex) precedes the DNA synthetic machinery and unwinds the duplex parental DNA in cooperation with the SSB or RPA. On the leading strand, replication occurs continuously in a 5 to 3 direction, whereas on the lagging strand, DNA replication occurs discontinuously by synthesis and joining of short Okazaki fragments. In prokaryotes, the leading strand replication apparatus consists of a DNA polymerase (pol III core), a sliding clamp (beta), and a clamp loader (gamma delta complex). The DNA primase (DnaG) is needed to form RNA primers. Normally, during replication of the lagging-strand DNA template, an RNA primer is removed either by an RNase H or by the 5 to 3 exonuclease activity of DNA pol I, and the DNA ligase joins the Okazaki fragments. In eukaryotes, three DNA polymerases (alpha, delta, and epsilon) have been identified. DNA primase forms a permanent complex with DNA polymerase alpha. PCNA and RFC function as a clamp and a clamp loader. FEN 1 and RNase H1 remove the RNA from the Okazaki fragments and DNA ligase I joins the DNA.

Genes:
- hrd7_24050: DNA polymerase III subunit epsilon [K02342; EC 2.7.7.7]
- hrd7_15910: DNA-directed DNA polymerase [K02337; EC 2.7.7.7]
- hrd7_09330: DNA polymerase III subunit beta [K02338; EC 2.7.7.7]
- hrd7_17220: replicative DNA helicase [K02314; EC 5.6.2.3]
- hrd7_29420: hypothetical protein [K03111]
- rnhA_1 (hrd7_06200): ribonuclease H [K03469; EC 3.1.26.4]
- rnhA_2 (hrd7_12270): ribonuclease H [K03469; EC 3.1.26.4]
- rnhB (hrd7_10340): ribonuclease HII [K03470; EC 3.1.26.4]
- polA (hrd7_18310): DNA polymerase I [K02335; EC 2.7.7.7]
- ligA (hrd7_28110): DNA ligase [K01972; EC 6.5.1.2]
